One subsystem of EMBL GEMs Muricauda ruestringensis DSM 13258, a genome-scale metabolic model of Muricauda ruestringensis DSM 13258: 11 reactions and 11 genes.
The model file names no subsystems; reactions are grouped by the subsystem or pathway that their identifiers have in BiGG, VMH, KEGG or MetaCyc, so a group may be only a fragment of its pathway.

1. 2-dehydro-3-deoxy-phosphogluconate aldolase, EC 4.1.2.55
   2-Dehydro-3-deoxy-D-gluconate 6-phosphate → Glyceraldehyde 3-phosphate + Pyruvate  (cytosol)
   Genes: WP_014034068.1

2. Transaldolase, EC 2.2.1.2
   Glyceraldehyde 3-phosphate + Sedoheptulose 7-phosphate ⇌ D-Erythrose 4-phosphate + D-Fructose 6-phosphate  (cytosol)
   Genes: WP_014034702.1

3. Sedoheptulose 1,7-bisphosphate D-glyceraldehyde-3-phosphate-lyase, EC 4.1.2.13
   Sedoheptulose 1,7-bisphosphate ⇌ Dihydroxyacetone phosphate + D-Erythrose 4-phosphate  (cytosol)
   Genes: WP_014033360.1

4. Transketolase, EC 2.2.1.1
   D-Erythrose 4-phosphate + D-Xylulose 5-phosphate ⇌ D-Fructose 6-phosphate + Glyceraldehyde 3-phosphate  (cytosol)
   Genes: WP_014033560.1 and WP_014033561.1

5. Transketolase, EC 2.2.1.1
   Alpha-D-Ribose 5-phosphate + D-Xylulose 5-phosphate ⇌ Glyceraldehyde 3-phosphate + Sedoheptulose 7-phosphate  (cytosol)
   Genes: WP_014033560.1 and WP_014033561.1

6. Beta-D-Glucose-6-phosphate NADP+ 1-oxoreductase, EC 1.1.1.49
   NADP+ + Beta D glucose 6 phosphate → 6-phospho-D-glucono-1,5-lactone + H+ + NADPH  (cytosol)
   Genes: WP_041801637.1

7. Glucose 6-phosphate dehydrogenase, EC 1.1.1.49
   D-Glucose 6-phosphate + NADP+ ⇌ 6-phospho-D-glucono-1,5-lactone + H+ + NADPH  (cytosol)
   Genes: WP_041801637.1

8. 6-phosphogluconolactonase, EC 3.1.1.31
   6-phospho-D-glucono-1,5-lactone + H2O → 6-Phospho-D-gluconate + H+  (cytosol)
   Genes: WP_014032820.1 or WP_014034589.1

9. Phosphogluconate dehydrogenase, EC 1.1.1.44
   6-Phospho-D-gluconate + NADP+ → CO2 + NADPH + D-Ribulose 5-phosphate  (cytosol)
   Genes: WP_014034591.1

10. Ribulose 5-phosphate 3-epimerase, EC 5.1.3.1
   D-Ribulose 5-phosphate ⇌ D-Xylulose 5-phosphate  (cytosol)
   Genes: WP_014033355.1

11. Ribose-5-phosphate isomerase, EC 5.3.1.6
   Alpha-D-Ribose 5-phosphate ⇌ D-Ribulose 5-phosphate  (cytosol)
   Genes: WP_014032637.1

Subsystem: Pentose phosphate pathway